Pathway: Glycerophospholipid metabolism - Pseudoalteromonas lipolytica
KEGG pathway pdj00564
Organism: Pseudoalteromonas lipolytica (Prokaryotes > Bacteria > other Gammaproteobacteria > Pseudoalteromonas)
Projected from a reference pathway through KEGG orthologs, so not all of it need apply to this organism.
Class: Metabolism > Lipid metabolism

[Phosphatidylethanolamine (PE) biosynthesis, PA => PS => PE (module M00093, complete in this genome)]
1. Phosphatidate => CDP-diacylglycerol. CTP + Phosphatidate <=> Diphosphate + CDP-diacylglycerol (R01799, EC 2.7.7.41). Catalysed by phosphatidate cytidylyltransferase: D0907_05605.
2. CDP-diacylglycerol => Phosphatidylserine. CDP-diacylglycerol + L-Serine <=> CMP + Phosphatidylserine (R01800, EC 2.7.8.8). Catalysed by CDP-diacylglycerol---serine O-phosphatidyltransferase: D0907_08925.
3. Phosphatidylserine => Phosphatidylethanolamine. Phosphatidylserine <=> Phosphatidylethanolamine + CO2 (R02055, EC 4.1.1.65). Catalysed by phosphatidylserine decarboxylase: psd (D0907_02225).

[Further reactions]
* 1,2-Diacyl-sn-glycerol => Phosphatidate. ATP + 1,2-Diacyl-sn-glycerol <=> ADP + Phosphatidate (R02240, EC 2.7.1.107). Catalysed by diacylglycerol kinase (ATP): D0907_03475, D0907_05805.
* Phosphatidylcholine => 1-Acyl-sn-glycero-3-phosphocholine. Phosphatidylcholine + H2O <=> 1-Acyl-sn-glycero-3-phosphocholine + Fatty acid (R01315, EC 3.1.1.4). Catalysed by phospholipase A1/A2: D0907_01345.
* Phosphatidylcholine => 2-Acyl-sn-glycero-3-phosphocholine. Phosphatidylcholine + H2O <=> 2-Acyl-sn-glycero-3-phosphocholine + Fatty acid (R01316, EC 3.1.1.32). Catalysed by phospholipase A1/A2: D0907_01345.
* sn-Glycero-3-phosphocholine => sn-Glycerol 3-phosphate + Choline. sn-Glycero-3-phosphocholine + H2O <=> Choline + sn-Glycerol 3-phosphate (R01030, EC 3.1.4.46). Catalysed by glycerophosphoryl diester phosphodiesterase: D0907_02805, D0907_11350.
* sn-Glycerol 3-phosphate <=> Glycerone phosphate. sn-Glycerol 3-phosphate + NAD+ <=> Glycerone phosphate + NADH + H+ (R00842, EC 1.1.1.94). Catalysed by glycerol-3-phosphate dehydrogenase (NAD(P)+): D0907_13800.
* 1-Acyl-sn-glycerol 3-phosphate => Phosphatidate. Phosphatidate + CoA <=> 1-Acyl-sn-glycerol 3-phosphate + Acyl-CoA (R02241, EC 2.3.1.51). Catalysed by 1-acyl-sn-glycerol-3-phosphate acyltransferase: D0907_13065.
* sn-Glycerol 3-phosphate <=> Glycerone phosphate. sn-Glycerol 3-phosphate + NADP+ <=> Glycerone phosphate + NADPH + H+ (R00844, EC 1.1.1.94). Catalysed by glycerol-3-phosphate dehydrogenase (NAD(P)+): D0907_13800.
* sn-Glycerol 3-phosphate => 1-Acyl-sn-glycerol 3-phosphate. sn-Glycerol 3-phosphate + Acyl-CoA <=> 1-Acyl-sn-glycerol 3-phosphate + CoA (R00851, EC 2.3.1.15). Catalysed by glycerol-3-phosphate O-acyltransferase: plsB (D0907_01115).
* sn-Glycerol 3-phosphate => 1-Acyl-sn-glycerol 3-phosphate. Acyl phosphate + sn-Glycerol 3-phosphate <=> 1-Acyl-sn-glycerol 3-phosphate + Orthophosphate (R12241, EC 2.3.1.275). Catalysed by acyl phosphate:glycerol-3-phosphate acyltransferase: plsY (D0907_03250).
* Phosphatidylserine => 2-Acyl-sn-glycero-3-phosphoserine. Phosphatidylserine + H2O <=> 2-Acyl-sn-glycero-3-phosphoserine + Fatty acid (R04034, EC 3.1.1.32). Catalysed by phospholipase A1/A2: D0907_01345.
* Phosphatidylethanolamine => 1-Acyl-sn-glycero-3-phosphoethanolamine. Phosphatidylethanolamine + H2O <=> 1-Acyl-sn-glycero-3-phosphoethanolamine + Fatty acid (R02053, EC 3.1.1.4). Catalysed by phospholipase A1/A2: D0907_01345.
* sn-Glycero-3-phosphoethanolamine => Ethanolamine + sn-Glycerol 3-phosphate. sn-Glycero-3-phosphoethanolamine + H2O <=> Ethanolamine + sn-Glycerol 3-phosphate (R01470, EC 3.1.4.46). Catalysed by glycerophosphoryl diester phosphodiesterase: D0907_02805, D0907_11350.
* Phosphatidylethanolamine => 2-Acyl-sn-glycero-3-phosphoethanolamine. Phosphatidylethanolamine + H2O <=> 2-Acyl-sn-glycero-3-phosphoethanolamine + Fatty acid (R02054, EC 3.1.1.32). Catalysed by phospholipase A1/A2: D0907_01345.
* CDP-diacylglycerol => Phosphatidylglycerophosphate. CDP-diacylglycerol + sn-Glycerol 3-phosphate <=> CMP + Phosphatidylglycerophosphate (R01801, EC 2.7.8.5). Catalysed by CDP-diacylglycerol---glycerol-3-phosphate 3-phosphatidyltransferase: pgsA (D0907_06695).
* Phosphatidylglycerophosphate => Phosphatidylglycerol. Phosphatidylglycerophosphate + H2O <=> Phosphatidylglycerol + Orthophosphate (R02029, EC 3.1.3.27). Catalysed by phosphatidylglycerophosphatase A: D0907_12710.
* Phosphatidylglycerol => Cardiolipin. Phosphatidylglycerol + Phosphatidylethanolamine <=> Cardiolipin + Ethanolamine (R11062, EC 2.7.8.-). Catalysed by cardiolipin synthase C: D0907_16400.

[Other genes on the map]
* D0907_13780: lysophospholipase [K01048; EC 3.1.1.5]

[Modules complete in this genome]
* Phosphatidylethanolamine (PE) biosynthesis, PA => PS => PE (M00093)
